Glycerophospholipid metabolism in Atlantibacter hermannii NBRC 105704

Class: Membrane lipid metabolism. Proteins placed by automatic annotation (unreviewed entries).

Member: glycerol-3-phosphate dehydrogenase [NAD(P)(+)] (EC 1.1.1.94); glycerol-3-phosphate dehydrogenase (NAD(+)) (EC 1.1.1.8). Genes: gpsA (EH105704_08_01020, H5V416)
  sn-glycerol 3-phosphate + NAD(+) = dihydroxyacetone phosphate + NADH + H(+) [RHEA:11092]
  sn-glycerol 3-phosphate + NADP(+) = dihydroxyacetone phosphate + NADPH + H(+) [RHEA:11096]
